Pathway: Novobiocin biosynthesis - Nonlabens dokdonensis
KEGG pathway ndo00401
Organism: Nonlabens dokdonensis (Prokaryotes > Bacteria > Bacteroidota > Nonlabens)
Projected from a reference pathway through KEGG orthologs, so not all of it need apply to this organism.
Class: Metabolism > Biosynthesis of other secondary metabolites

Reactions:
* L-Tyrosine <=> 3-(4-Hydroxyphenyl)pyruvate. L-Tyrosine + 2-Oxoglutarate <=> 3-(4-Hydroxyphenyl)pyruvate + L-Glutamate (R00734, EC 2.6.1.1, 2.6.1.9). Catalysed by aspartate aminotransferase: aspB (DDD_0580), aatA (DDD_1856); histidinol-phosphate aminotransferase: hisC (DDD_0607).
* Prephenate => 3-(4-Hydroxyphenyl)pyruvate. Prephenate + NAD+ <=> 3-(4-Hydroxyphenyl)pyruvate + CO2 + NADH + H+ (R01728, EC 1.3.1.12). Catalysed by prephenate dehydrogenase: DDD_1904.
